Photosynthesis > photophosphorylation > chlororespiration > NADH dehydrogenase-like (NDH) complex > subcomplex A > component NdhM
Lactuca sativa, MapMan bin assignment (PLAZA 5.0)

Identifier: 1.1.8.1.2.6
Parent bin: Photosynthesis > photophosphorylation > chlororespiration > NADH dehydrogenase-like (NDH) complex > subcomplex A

Genes assigned to this bin (1):
- Lsat_1_v5_gn_1_7161
